# Burkholderia cepacia GG4

Carbohydrate-active enzymes of this genome, by CAZy family (locus or protein name [GenBank protein]).
Taxonomy ID: 1009846
Lineage: cellular organisms; Bacteria; Pseudomonadati; Pseudomonadota; Betaproteobacteria; Burkholderiales; Burkholderiaceae; Burkholderia; Burkholderia cepacia complex; Burkholderia cepacia
Glycoside Hydrolases (GH) in 25 proteins; GlycosylTransferases (GT) in 62 proteins; Carbohydrate Esterases (CE) in 6 proteins; Carbohydrate-Binding Modules (CBM) in 6 proteins

GH2
  GEM_4410 [AFQ50800.1]
GH3
  GEM_2380 [AFQ48789.1]
  GEM_4672 [AFQ51062.1]
GH8
  GEM_2049 [AFQ48466.1]
GH15
  GEM_1083 [AFQ47529.1]
GH23
  GEM_0408 [AFQ46860.1]
  GEM_2305 [AFQ48718.1]
  GEM_2577 [AFQ48978.1]
  GEM_3310 [AFQ49703.1]
GH23+CBM50+CBM50
  GEM_2166 [AFQ48581.1]
GH24
  GEM_3586 [AFQ49977.1]
  GEM_4069 [AFQ50459.1]
GH32
  GEM_4345 [AFQ50735.1]
GH37
  GEM_3610 [AFQ50001.1]
GH68
  GEM_4344 [AFQ50734.1]
GH73
  GEM_0425 [AFQ46877.1]
GH87
  GEM_4414 (fragment) [AFQ50804.1]
GH102
  GEM_2986 [AFQ49382.1]
GH103
  GEM_2464 [AFQ48871.1]
GH176
  GEM_3508 [AFQ49899.1]
GHnc
  GEM_0059 [AFQ46520.1]
  GEM_2071 [AFQ48488.1]
  GEM_3619 (fragment) [AFQ50009.1]
  GEM_1531 [AFQ47956.1]
GT1
  GEM_3347 [AFQ49740.1]
  GEM_5049 [AFQ51436.1]
GT2
  GEM_4602 [AFQ50992.1]
  GEM_2632 [AFQ49031.1]
  GEM_3349 [AFQ49742.1]
  GEM_1098 [AFQ47544.1]
  GEM_0685 [AFQ47134.1]
  GEM_1097 [AFQ47543.1]
  GEM_4924 [AFQ51311.1]
  GEM_4514 [AFQ50904.1]
  GEM_5669 [AFQ52053.1]
  GEM_2044 [AFQ48461.1]
  GEM_0207 [AFQ46666.1]
  GEM_1564 [AFQ47989.1]
  GEM_4415 [AFQ50805.1]
  GEM_0145 [AFQ46605.1]
GT4
  GEM_4921 [AFQ51308.1]
  GEM_2353 [AFQ48766.1]
  GEM_1140 [AFQ47585.1]
  GEM_0156 [AFQ46616.1]
  GEM_4416 [AFQ50806.1]
  GEM_4920 [AFQ51307.1]
  GEM_2633 [AFQ49032.1]
  GEM_1539 [AFQ47964.1]
  GEM_0203 [AFQ46662.1]
  GEM_2175 [AFQ48590.1]
  GEM_2641 [AFQ49040.1]
  GEM_2642 [AFQ49041.1]
  GEM_2643 [AFQ49042.1]
  GEM_4417 [AFQ50807.1]
GT4+GT4
  GEM_4789 [AFQ51177.1]
  GEM_2751 [AFQ49149.1]
GT4+GT9+GT4
  GEM_2646 [AFQ49045.1]
GT9
  GEM_0800 [AFQ47248.1]
  GEM_2540 [AFQ48942.1]
  GEM_1094 [AFQ47540.1]
  GEM_1095 [AFQ47541.1]
  GEM_2629 [AFQ49028.1]
GT19
  GEM_1434 [AFQ47862.1]
GT20
  GEM_1036 [AFQ47483.1]
  GEM_2355 [AFQ48768.1]
  GEM_4157 [AFQ50547.1]
GT21
  GEM_2343 [AFQ48756.1]
  GEM_3291 [AFQ49684.1]
GT28
  GEM_2959 [AFQ49356.1]
GT30
  GEM_2627 [AFQ49026.1]
GT41
  GEM_0144 [AFQ46604.1]
GT51
  GEM_3221 [AFQ49614.1]
  GEM_1476 [AFQ47904.1]
  GEM_2908 [AFQ49306.1]
  GEM_3902 [AFQ50292.1]
  GEM_4271 [AFQ50661.1]
  GEM_5759 [AFQ52143.1]
  GEM_3134 [AFQ49529.1]
GT83
  GEM_1567 [AFQ47992.1]
GT104
  GEM_2377 [AFQ48786.1]
GT107+GT107
  GEM_2747 [AFQ49145.1]
GT119
  GEM_2960 [AFQ49357.1]
  GEM_0321 [AFQ46773.1]
GT121
  GEM_1096 [AFQ47542.1]
GTnc
  GEM_4923 [AFQ51310.1]
CE4
  GEM_0676 [AFQ47125.1]
  GEM_1461 [AFQ47889.1]
CE4+GH153
  GEM_4513 [AFQ50903.1]
CE9
  GEM_0616 [AFQ47066.1]
CE11
  GEM_2742 [AFQ49140.1]
  GEM_2952 [AFQ49349.1]
CBM32
  GEM_3357 [AFQ49750.1]
CBM50
  GEM_1544 [AFQ47969.1]
  GEM_4843 [AFQ51231.1]
  GEM_1605 [AFQ48030.1]
  GEM_2136 [AFQ48552.1]